Fatty Acid Metabolism in Bifidobacterium psychraerophilum LMG 21775
Subsystem of EMBL GEMs Bifidobacterium psychraerophilum LMG 21775, a genome-scale metabolic model of Bifidobacterium psychraerophilum LMG 21775. It holds 3 reactions.
The model file names no subsystems; reactions are grouped by the subsystem or pathway that their identifiers have in BiGG, VMH, KEGG or MetaCyc, so a group may be only a fragment of its pathway.

1. Fatty acid oxidation (tetradecanoate)
   ATP + 7 CoA + 6 FAD + 6 H2O + 6 NAD+ + Tetradecanoate (n-C14:0) => 7 Acetyl-CoA + AMP + 6 FADH2 + 6 H+ + 6 NADH + Diphosphate  (cytosol)

2. PLIPA1E160, EC 3.1.1.32
   H2O + Phosphatidylethanolamine (dihexadecanoyl, n-C16:0) => 2-Acyl-sn-glycero-3-phosphoethanolamine (n-C16:0) + H+ + Hexadecanoate (n-C16:0)  (cytosol)

3. PLIPA1E180, EC 3.1.1.32
   H2O + Phosphatidylethanolamine (dioctadecanoyl, n-C18:0) => 2-Acyl-sn-glycero-3-phosphoethanolamine (n-C18:0) + H+ + Octadecanoate (n-C18:0)  (cytosol)